Protein degradation > peptidase families > serine-type peptidase activities > chloroplast Clp-type protease complex > ClpR non-proteolytic core component
Chondrus crispus, MapMan bin assignment (Mercator4 X4, Ensembl Plants 39)

Identifier: 19.5.2.5.2
Parent bin: Protein degradation > peptidase families > serine-type peptidase activities > chloroplast Clp-type protease complex

Genes assigned to this bin (1):
- CHC_T00008800001 (ATP-dependent Clp protease proteolytic subunit)
